Organism: Citrus clementina
Source: MapMan bin assignment (PLAZA 5.0)

Genes assigned to this bin (8):
Ciclev10017697m.g Ciclev10033445m.g LOC18038265 LOC18038203 Ciclev10013317m.g Ciclev10029880m.g LOC18035540 LOC18034451

MapMan bin: Chromatin organisation > chromatin structure > DNA wrapping > histone (H2B)
Identifier: 12.1.1.2
Parent bin: Chromatin organisation > chromatin structure > DNA wrapping
